Photobacterium_phosphoreum_S22_bc18_testmultiplegenomes (TheMEMOLab/SalmonMicrobialGenomeAtlas_SMGA): Nucleotide salvage pathway
Organism: Photobacterium phosphoreum
4 reactions and 5 genes.

1. Adenine Phosphoribosyltransferase (ADPT), EC 2.4.2.7, 2.4.2.8
   Adenine + 5-Phospho-alpha-D-ribose 1-diphosphate => AMP + Diphosphate  (cytosol)
   Genes: Photobacterium_phosphoreum_S22_bc18__testmultiplegenomes.RAST.CDS.399

2. Guanine Phosphoribosyltransferase (GUAPRT), EC 2.4.2.22, 2.4.2.7, 2.4.2.8
   Guanine + 5-Phospho-alpha-D-ribose 1-diphosphate => GMP + Diphosphate  (cytosol)
   Genes: Photobacterium_phosphoreum_S22_bc18__testmultiplegenomes.RAST.CDS.2190 or (Photobacterium_phosphoreum_S22_bc18__testmultiplegenomes.RAST.CDS.254 or Photobacterium_phosphoreum_S22_bc18__testmultiplegenomes.RAST.CDS.253)

3. Hypoxanthine Phosphoribosyltransferase (Hypoxanthine) (HXPRT), EC 2.4.2.8
   Hypoxanthine + 5-Phospho-alpha-D-ribose 1-diphosphate => IMP + Diphosphate  (cytosol)
   Genes: Photobacterium_phosphoreum_S22_bc18__testmultiplegenomes.RAST.CDS.2190

4. uracil phosphoribosyltransferase (UPPRT), EC 2.4.2.9
   5-Phospho-alpha-D-ribose 1-diphosphate + uracil => Diphosphate + UMP  (cytosol)
   Genes: Photobacterium_phosphoreum_S22_bc18__testmultiplegenomes.RAST.CDS.1971